Organism: Secale cereale
Source: MapMan bin assignment (PLAZA 5.0)

Large subunit (1):
GWHGASIY014991

Small subunit (2):
GWHGASIY025601, GWHGASIY039268

MapMan bin: Amino acid metabolism > biosynthesis > glutamate family > glutamate-derived amino acids > arginine > carbamoyl phosphate synthetase heterodimer
Identifier: 4.1.1.1.2.1
Parent bin: Amino acid metabolism > biosynthesis > glutamate family > glutamate-derived amino acids > arginine
Child terms with annotated genes: Amino acid metabolism > biosynthesis > glutamate family > glutamate-derived amino acids > arginine > carbamoyl phosphate synthetase heterodimer > large subunit (1); Amino acid metabolism > biosynthesis > glutamate family > glutamate-derived amino acids > arginine > carbamoyl phosphate synthetase heterodimer > small subunit (2)
